A KEGG organism pathway
Organism: Modestobacter sp. L9-4 (Prokaryotes > Bacteria > Actinomycetota > Modestobacter)
The steps and any description are KEGG's general ones. This genome's genes are matched to them by orthology.
Only part of this genome's gene assignments is listed here.

Reaction sequence 1 (genes listed for only part of it):
(1) D-Glucose 1-phosphate => dTDP-glucose. dTTP + D-Glucose 1-phosphate <=> Diphosphate + dTDP-glucose (R02328, EC 2.7.7.24). Catalysed by glucose-1-phosphate thymidylyltransferase: rfbA (KUM42_06445).
(2) dTDP-glucose => dTDP-4-oxo-6-deoxy-D-glucose. Reaction R06513.
(3) dTDP-4-oxo-6-deoxy-D-glucose <=> dTDP-4-dehydro-beta-L-rhamnose (R06514, EC 5.1.3.13). Catalysed by dTDP-4-dehydrorhamnose 3,5-epimerase: KUM42_06430.
(4) dTDP-4-dehydro-beta-L-rhamnose => dTDP-L-rhamnose. dTDP-L-rhamnose + NADP+ <=> dTDP-4-dehydro-beta-L-rhamnose + NADPH + H+ (R02777, EC 1.1.1.133). Catalysed by dTDP-4-dehydrorhamnose reductase: rfbD (KUM42_06435).

Name of this pathway: Polyketide sugar unit biosynthesis - Modestobacter sp. L9-4
KEGG pathway mom00523
Class: Metabolism > Metabolism of terpenoids and polyketides

Modules complete in this genome:
dTDP-L-Rha biosynthesis, Glc-1P => dTDP-L-Rha (M00793)
